Organism: Trifolium pratense
Source: MapMan bin assignment (PLAZA 5.0)

Genes assigned to this bin (2):
- TPR.G6165
- TPR.G11487

MapMan bin: Protein modification > phosphorylation > TKL protein kinase superfamily > RLCK-VIII receptor-like protein kinase families > receptor-like protein kinase (RLCK-VIII-sis)
Identifier: 18.4.1.38.2
Parent bin: Protein modification > phosphorylation > TKL protein kinase superfamily > RLCK-VIII receptor-like protein kinase families
